# Base excision repair - Oceanotoga sp. DSM 15011
KEGG pathway ocs03410
Organism: Oceanotoga sp. DSM 15011 (Prokaryotes > Bacteria > Thermotogota > Oceanotoga)
Genes are placed on KEGG's reference pathway by orthology. The organism may not use every step.
Only part of this genome's gene assignments is listed here.
Class: Genetic Information Processing > Replication and repair

[Genes]
  xth (OF820_11245): exodeoxyribonuclease III [K01142; EC 3.1.11.2]
  OF820_10490: deoxyribonuclease IV [K01151; EC 3.1.21.2]
  OF820_10495: DNA-3-methyladenine glycosylase I [K01246; EC 3.2.2.20]
  ligA (OF820_03055): NAD-dependent DNA ligase LigA [K01972; EC 6.5.1.2]
  polA (OF820_04960): DNA polymerase I [K02335; EC 2.7.7.7]
  OF820_10575: DNA-3-methyladenine glycosylase [K03652; EC 3.2.2.21]
  OF820_01815: endonuclease III [K10773; EC 3.2.2.-, 4.2.99.18]
  OF820_00105: uracil-DNA glycosylase [K21929; EC 3.2.2.27]
